Hydrogen sulfide biosynthesis in Hydrogenobacter hydrogenophilus

Class: Sulfur metabolism. Proteins placed by automatic annotation (unreviewed entries).

Sub-pathway: sulfite from sulfate
Step 1 of 3: sulfate adenylyltransferase (EC 2.7.7.4). Genes: sat (SAMN06265353_1641, A0A285P4B8)
  sulfate + ATP + H(+) = adenosine 5'-phosphosulfate + diphosphate [RHEA:18133]
